Organism: Candidatus Sedimenticola endophacoides. Proteins placed by automatic annotation (unreviewed entries).

Sub-pathway: lipid IV(A) from (3R)-3-hydroxytetradecanoyl-[acyl-carrier-protein] and UDP-N-acetyl-alpha-D-glucosamine
Step 1 of 6: acyl-[acyl-carrier-protein]--UDP-N-acetylglucosamine O-acyltransferase (EC 2.3.1.129). Genes: lpxA (B0D84_02310, A0A657PT18)
  a (3R)-hydroxyacyl-[ACP] + UDP-N-acetyl-alpha-D-glucosamine = a UDP-3-O-[(3R)-3-hydroxyacyl]-N-acetyl-alpha-D-glucosamine + holo-[ACP] [RHEA:67812]
Step 2 of 6: UDP-3-O-acyl-N-acetylglucosamine deacetylase (EC 3.5.1.108). Genes: lpxC (B0D84_01420, A0A657PZT4)
  a UDP-3-O-[(3R)-3-hydroxyacyl]-N-acetyl-alpha-D-glucosamine + H2O = a UDP-3-O-[(3R)-3-hydroxyacyl]-alpha-D-glucosamine + acetate [RHEA:67816]

Not placed at a step:
Other members. Genes: B0D84_05365 (A0A657PI37), B0D84_05215 (A0A657PMZ0)

Pathway: lipid IV(A) biosynthesis (glycolipid biosynthesis) in Candidatus Sedimenticola endophacoides.
